# Chromatin organisation > DNA methylation > RNA-independent DNA methylation

Organism: Oryza sativa Japonica Group
Source: MapMan bin assignment (MapMan store resource 541)

Chromatin organisation > DNA methylation > RNA-independent DNA methylation > chromatin remodeling factor (DDM1) (2):
LOC4333943, LOC4347183

Chromatin organisation > DNA methylation > RNA-independent DNA methylation > DNA methyltransferase (MET) (2):
LOC4342575, LOC4334435

Chromatin organisation > DNA methylation > RNA-independent DNA methylation > regulatory cofactor (ORTH/VIM) (2):
- LOC4337533 (E3 ubiquitin-protein ligase ORTHRUS 2)
- LOC9266770 (E3 ubiquitin-protein ligase ORTHRUS 2)

Chromatin organisation > DNA methylation > RNA-independent DNA methylation > DNA chromomethylase (CMT) (3):
LOC_Os03g12570, LOC4338140, LOC4347954

Chromatin organisation > DNA methylation > RNA-independent DNA methylation > ASI1-AIPP1-EDM2 chromatin silencing regulator complex (8):
- LOC4324025 (protein ENHANCED DOWNY MILDEW 2)
- LOC4327732 (protein ANTI-SILENCING 1)
- LOC4330267 (ASI1-immunoprecipitated protein 1)
- LOC4337492 (ASI1-immunoprecipitated protein 1)
- LOC4342857 (uncharacterized LOC4342857)
- LOC4345309 (protein ENHANCED DOWNY MILDEW 2)
- LOC4345959 (protein ENHANCED DOWNY MILDEW 2)
- LOC4346396 (ASI1-immunoprecipitated protein 1)

Chromatin organisation > DNA methylation > RNA-independent DNA methylation > BRAT1-BRP1 anti-silencing regulator complex (1):
LOC4347572

Chromatin organisation > DNA methylation > RNA-independent DNA methylation > BAH-PHD-CPL chromatin silencing regulator complex (7):
LOC4336474, LOC4350304, LOC4323937, LOC4330100, LOC4324753, LOC4349466, LOC4352121

Identifier: 12.5.2
Parent bin: Chromatin organisation > DNA methylation
Child terms with annotated genes: Chromatin organisation > DNA methylation > RNA-independent DNA methylation > chromatin remodeling factor (DDM1) (2); Chromatin organisation > DNA methylation > RNA-independent DNA methylation > DNA methyltransferase (MET) (2); Chromatin organisation > DNA methylation > RNA-independent DNA methylation > regulatory cofactor (ORTH/VIM) (2); Chromatin organisation > DNA methylation > RNA-independent DNA methylation > DNA chromomethylase (CMT) (3); Chromatin organisation > DNA methylation > RNA-independent DNA methylation > ASI1-AIPP1-EDM2 chromatin silencing regulator complex (8); Chromatin organisation > DNA methylation > RNA-independent DNA methylation > BRAT1-BRP1 anti-silencing regulator complex (1); Chromatin organisation > DNA methylation > RNA-independent DNA methylation > BAH-PHD-CPL chromatin silencing regulator complex (7)
